Organism: Paracidovorax avenae ATCC 19860. Proteins placed by automatic annotation (unreviewed entries).

Member: glycine hydroxymethyltransferase (EC 2.1.2.1). Genes: glyA (Acav_2305, F0QCC6)
  (6R)-5,10-methylene-5,6,7,8-tetrahydrofolate + glycine + H2O = (6S)-5,6,7,8-tetrahydrofolate + L-serine [RHEA:15481]
Member: methylenetetrahydrofolate reductase (NADH) (EC 1.5.1.54); methylenetetrahydrofolate reductase [NAD(P)H] (EC 1.5.1.20). Genes: Acav_3974 (F0Q3G2)
  (6S)-5-methyl-5,6,7,8-tetrahydrofolate + NAD(+) = (6R)-5,10-methylene-5,6,7,8-tetrahydrofolate + NADH + H(+) [RHEA:19821]
Member: methylenetetrahydrofolate dehydrogenase (NADP(+)) (EC 1.5.1.5); methenyltetrahydrofolate cyclohydrolase (EC 3.5.4.9). Genes: folD (Acav_2757, F0Q382)
  (6R)-5,10-methylene-5,6,7,8-tetrahydrofolate + NADP(+) = (6R)-5,10-methenyltetrahydrofolate + NADPH [RHEA:22812]
  (6R)-5,10-methenyltetrahydrofolate + H2O = (6R)-10-formyltetrahydrofolate + H(+) [RHEA:23700]

Pathway: tetrahydrofolate interconversion (one-carbon metabolism) in Paracidovorax avenae ATCC 19860.
